Organism: Megasphaera stantonii. Proteins placed by automatic annotation (unreviewed entries).

Sub-pathway: L-tryptophan from chorismate
Step 1 of 5: anthranilate synthase (EC 4.1.3.27). Genes: trpE (DKB62_05010, A0A346AYN2)
  chorismate + L-glutamine = anthranilate + pyruvate + L-glutamate + H(+) [RHEA:21732]
Step 2 of 5: anthranilate phosphoribosyltransferase (EC 2.4.2.18). Genes: trpD (DKB62_05000, A0A346AYN0), trpD (DKB62_09595, A0A346B103)
  N-(5-phospho-beta-D-ribosyl)anthranilate + diphosphate = 5-phospho-alpha-D-ribose 1-diphosphate + anthranilate [RHEA:11768]
Step 3 of 5: phosphoribosylanthranilate isomerase (EC 5.3.1.24). Genes: trpF (DKB62_04990, A0A346AYM8)
  N-(5-phospho-beta-D-ribosyl)anthranilate = 1-(2-carboxyphenylamino)-1-deoxy-D-ribulose 5-phosphate [RHEA:21540]
Step 4 of 5: indole-3-glycerol-phosphate synthase (EC 4.1.1.48). Genes: trpC (DKB62_04995, A0A346AYM9)
  1-(2-carboxyphenylamino)-1-deoxy-D-ribulose 5-phosphate + H(+) = (1S,2R)-1-C-(indol-3-yl)glycerol 3-phosphate + CO2 + H2O [RHEA:23476]
Step 5 of 5: tryptophan synthase (EC 4.2.1.20). Genes: trpA (DKB62_04980, A0A346AYM6), trpB (DKB62_04985, A0A346AYM7)
  (1S,2R)-1-C-(indol-3-yl)glycerol 3-phosphate + L-serine = D-glyceraldehyde 3-phosphate + L-tryptophan + H2O [RHEA:10532]

Pathway: L-tryptophan biosynthesis (amino-acid biosynthesis) in Megasphaera stantonii.
